Selenocompound metabolism in Candida dubliniensis (strain CD36 / ATCC MYA-646 / CBS 7987 / NCPF 3949 / NRRL Y-17841)
Subsystem of Path2Models BMID000000140230, a genome-scale metabolic model of Candida dubliniensis (strain CD36 / ATCC MYA-646 / CBS 7987 / NCPF 3949 / NRRL Y-17841). It holds 9 reactions and 8 genes.
The model assigns no subsystems; reactions are grouped by the KEGG pathway of their KEGG reaction, so a group may be only a fragment of its pathway. Arrows are two-way because the pipeline did not curate directions.

reaction | equation | compartment | EC | gene rule | PMID
MNXR15372_i: Hydrogen selenide:NADP+ oxidoreductase | 2 H(+) + 3 H2O + 3 NADP(+) + hydrogen selenide <=> 5 H(+) + selenous acid + 3 NADPH | intracellular | 1.8.1.2, 1.8.1.9 | TRR1 | -
MNXR59707_i: Selenomethionine methanethiol-lyase (deaminating) | NH4(+) + 2-oxobutanoate + methylselenol <=> L-selenomethionine + H2O | intracellular | 4.4.1.1, 4.4.1.11 | CYS3 | -
MNXR59708_i: Selenomethionine:tRNAMet ligase (AMP-forming) | diphosphate(3-) + AMP + Sem-tRNA(Met) <=> L-selenomethionine + ATP + tRNA(Met) | intracellular | 6.1.1.10 | MSM1 or MES1 | -
MNXR61122_i: 5-methyltetrahydropteroyltri-L-glutamate:L-selenohomocysteine Se-methyltransferase | 5 H(+) + L-selenomethionine + tetrahydropteroyltri-L-glutamate(4-) <=> 5 H(+) + selenohomocysteine + 5-methyltetrahydropteroyltri-L-glutamate(4-) | intracellular | 2.1.1.13, 2.1.1.14 | MET6 | -
MNXR15847_i: Selenocystathionine L-homocysteine-lyase (deaminating) | 2 H(+) + NH4(+) + pyruvate + selenohomocysteine <=> 2 H(+) + L-selenocystathionine + H2O | intracellular | 4.4.1.8 | CD36_15360 | -
MNXR15849_i: O-phosphorylhomoserine:selenocysteine Se-(3-amino-3-carboxypropyl)transferase | H(+) + O-phosphonato-L-homoserine(2-) + L-selenocysteine zwitterion <=> H(+) + L-selenocystathionine + phosphate | intracellular | 2.5.1.-, 2.5.1.48 | STR2 | -
MNXR11613_i: O4-succinyl-L-homoserine:L-selenocysteine Se-(3-amino-3-carboxypropyl)transferase | H(+) + L-selenocystathionine + succinate(2-) <=> L-selenocysteine zwitterion + O-succinyl-L-homoserinate(1-) | intracellular | 2.5.1.48 | STR2 | -
MNXR55908_i: ATP:selenate adenylyltransferase | 2 H(+) + selenic acid + ATP <=> 2 H(+) + diphosphate(3-) + adenosine 5'-phosphoselenate | intracellular | 2.7.7.4 | MET3 | -
MNXR61128_i: methaneselenol:NADP+ oxidoreductase | 2 H2O + 2 NADP(+) + methylselenol <=> 2 H(+) + Methylselenic acid + 2 NADPH | intracellular | 1.8.1.9 | TRR1 | -